CMP-3-deoxy-D-manno-octulosonate biosynthesis in Flavobacterium aquaticum

Class: Nucleotide-sugar biosynthesis. Proteins placed by automatic annotation (unreviewed entries).

Sub-pathway: CMP-3-deoxy-D-manno-octulosonate from 3-deoxy-D-manno-octulosonate and CTP
Step 1 of 1: 3-deoxy-manno-octulosonate cytidylyltransferase (EC 2.7.7.38). Genes: kdsB (B0I03_101430, A0A327YZR1)
  3-deoxy-alpha-D-manno-oct-2-ulosonate + CTP = CMP-3-deoxy-beta-D-manno-octulosonate + diphosphate [RHEA:23448]
